GDP-L-fucose biosynthesis via de novo pathway in Campylobacter devanensis

Class: Nucleotide-sugar biosynthesis. Proteins placed by automatic annotation (unreviewed entries).

Sub-pathway: GDP-L-fucose from GDP-alpha-D-mannose
Step 2 of 2: GDP-L-fucose synthase (EC 1.1.1.271). Genes: fcl (CIGN_0123, A0A1X9SQC8), fcl (CIGN_0121, A0A1X9SQD3)
  GDP-beta-L-fucose + NADP(+) = GDP-4-dehydro-alpha-D-rhamnose + NADPH + H(+) [RHEA:18885]
